Tricarboxylic acid cycle in Sanguibacter keddieii DSM 10542

Class: Carbohydrate metabolism. Proteins placed by automatic annotation (unreviewed entries).

Sub-pathway: succinyl-CoA from 2-oxoglutarate (dehydrogenase route)
Step 1 of 1: dihydrolipoyllysine-residue succinyltransferase (EC 2.3.1.61); oxoglutarate dehydrogenase (succinyl-transferring) (EC 1.2.4.2). Genes: Sked_09540 (D1BCQ6)
  N(6)-[(R)-dihydrolipoyl]-L-lysyl-[protein] + succinyl-CoA = N(6)-[(R)-S(8)-succinyldihydrolipoyl]-L-lysyl-[protein] + CoA [RHEA:15213]
  N(6)-[(R)-lipoyl]-L-lysyl-[protein] + 2-oxoglutarate + H(+) = N(6)-[(R)-S(8)-succinyldihydrolipoyl]-L-lysyl-[protein] + CO2 [RHEA:12188]

Sub-pathway: succinate from succinyl-CoA (ligase route)
Step 1 of 1: succinate--CoA ligase (ADP-forming) (EC 6.2.1.5); succinate--CoA ligase (GDP-forming) (EC 6.2.1.4). Genes: sucD (Sked_28150, D1BB16), sucC (Sked_28160, D1BB17)
  succinate + ATP + CoA = succinyl-CoA + ADP + phosphate [RHEA:17661]
  GTP + succinate + CoA = succinyl-CoA + GDP + phosphate [RHEA:22120]

Sub-pathway: fumarate from succinate (eukaryal route)
Step 1 of 1: succinate dehydrogenase (EC 1.3.5.1). Genes: Sked_25820 (D1BKK9)
  a quinone + succinate = fumarate + a quinol [RHEA:40523]

Sub-pathway: (S)-malate from fumarate
Step 1 of 1: fumarate hydratase (EC 4.2.1.2). Genes: fumC (Sked_26470, D1BKS4)
  (S)-malate = fumarate + H2O [RHEA:12460]

Sub-pathway: oxaloacetate from (S)-malate (quinone route)
Step 1 of 1: malate dehydrogenase (quinone) (EC 1.1.5.4). Genes: mqo (Sked_13020, D1BEG5)
  (S)-malate + a quinone = a quinol + oxaloacetate [RHEA:46012]

Sub-pathway: isocitrate from oxaloacetate
Step 1 of 2: citrate synthase (unknown stereospecificity) (EC 2.3.3.16); citrate (Si)-synthase (EC 2.3.3.1). Genes: Sked_25990 (D1BKM6)
  oxaloacetate + acetyl-CoA + H2O = citrate + CoA + H(+) [RHEA:16845]
Step 2 of 2: aconitate hydratase (EC 4.2.1.3). Genes: Sked_16250 (D1BGI3)
  citrate = D-threo-isocitrate [RHEA:10336]
